3,5-dimethoxytoluene biosynthesis

Organism: Capsicum annuum
Source: CannuumCyc enzyme list, placed on PMN pathways by enzyme name (computationally predicted pathway/genome database)

Identifier: PWY-7076
Synonyms: DMT biosynthesis
Pathway class: Aromatic Compound Biosynthesis; Aroma Compound Biosynthesis
Expected taxonomic range: Spermatophyta
Expected taxonomic range: Spermatophyta
References: PMID 12123815, 16233496, 12177504, 16361520, 18413608

Summary (from the reference record of this pathway):
Research in floral scent has been intensified over the last few decades indicating its importance for biological (pollination, defense), economical (perfume) and breeding (ornamental plants) purposes. Currently, 1719 volatile compounds involved in emitting floral scent comprising 991 species from 90 families and 38 orders have been listed. Amongst them roses with more than 25.000 cultivars make up an important part and research on scent, color and durability has shed some light on the biosynthesis of the main scents found in roses [PMID 12123815] [PMID 16233496] [PMID 12177504]. Modern roses have been derived from European and Chinese roses, all of them being different in the chemical compounds they emit as scent. Chinese roses produce aromatic compounds such as 3,5-dimethoxytoluene (DMT) (this pathway) and 1,3,5-trimethoxybenzene (TMB) (see 1,3,5-trimethoxybenzene biosynthesis) whereas European roses predominantly emit 2-phenylethanol (see phenylethanol biosynthesis) and monoterpenes. In modern roses as a result of a long and intensive history of breeding, both 1,3,5-trimethoxybenzene and 3,5-dimethoxytoluene occur emanating the typical "tea aroma' scent [PMID 16361520] [PMID 18413608]. A number of O-methyltransferases have been identified which catalyze in vitro the two steps of the DMT pathway. It has been demonstrated that in dependence of the availability of substrates the orcinol O-methyltransferases (OOMT's) carry out steps in both DMT- and 1,3,5-trimethoxybenzene biosynthesis which underlines their enzymatic multifunctionality. Based upon the different catalytic properties of OOMT1 and OOMT2 from Rose x hybrid [PMID 12177504] the sequential methylation of orcinol to 3,5-dimethoxytoluene could be demonstrated. Interestingly, only a single amino acid polymorphism in the phenolic substrate binding site seems to be responsible for the different catalytic efficiency of OMT1 and OMT2 towards their preferred substrates [PMID 18413608]. Other orcinol O-methyltransferases were involved in the formation of 3-methoxy-5-hydroxytoluene (this pathway) as well as in the formation of 3,5-dimethoxyphenol (see 1,3,5-trimethoxybenzene biosynthesis) [PMID 12123815] indicating their possible involvement in both pathways.

Reaction steps:
1. S-adenosyl-L-methionine + orcinol => H+ + 3-methoxy 5 hydroxytoluene + S-adenosyl-L-homocysteine (EC 2.1.1.6; RXN-9017)
   enzyme: orcinol O-methyltransferase, encoded by CA10g02820, CA10g13660, CA10g13680, CA02g04190, CA02g04200, CA02g28620, CA03g22410, CA03g22420, CA03g22430, CA03g22490, CA03g22530, CA03g22540, CA03g22560, CA05g14270
2. S-adenosyl-L-methionine + 3-methoxy 5 hydroxytoluene => H+ + 3,5-dimethoxytoluene + S-adenosyl-L-homocysteine (EC 2.1.1.-; RXN-9018)
   enzyme: 3-methoxy-5-hydroxytoluene O-methyltransferase, encoded by CA10g02820, CA10g13660, CA10g13680, CA02g04190, CA02g04200, CA02g28620, CA03g22410, CA03g22420, CA03g22430, CA03g22490, CA03g22530, CA05g14270

Genes (14): CA10g02820, CA10g13660, CA10g13680, CA02g04190, CA02g04200, CA02g28620, CA03g22410, CA03g22420, CA03g22430, CA03g22490, CA03g22530, CA03g22540, CA03g22560, CA05g14270
